Myo-inositol biosynthesis in Vombatus ursinus

Class: Polyol metabolism. Proteins placed by automatic annotation (unreviewed entries).

Sub-pathway: myo-inositol from D-glucose 6-phosphate
Step 1 of 2: inositol-3-phosphate synthase (EC 5.5.1.4). Genes: ISYNA1 (A0A4X2L4N0)
  D-glucose 6-phosphate = 1D-myo-inositol 3-phosphate [RHEA:10716]
Step 2 of 2: inositol-phosphate phosphatase (EC 3.1.3.25). Genes: IMPA2 (A0A4X2LI25), LOC114054277 (A0A4X2LTJ9)
  a myo-inositol phosphate + H2O = myo-inositol + phosphate [RHEA:24056]
Step 2 of 2: inositol-phosphate phosphatase (EC 3.1.3.25); D-galactose 1-phosphate phosphatase (EC 3.1.3.94). Genes: LOC114054302 (A0A4X2M2M6)
  a myo-inositol phosphate + H2O = myo-inositol + phosphate [RHEA:24056]
  alpha-D-glucose 1-phosphate + H2O = D-glucose + phosphate [RHEA:19933]
  1D-myo-inositol 6-phosphate + H2O = myo-inositol + phosphate [RHEA:44160]
  glycerol 2-phosphate + H2O = glycerol + phosphate [RHEA:13105]
  adenosine 2'-phosphate + H2O = adenosine + phosphate [RHEA:37343]
  1D-myo-inositol 5-phosphate + H2O = myo-inositol + phosphate [RHEA:44156]
  1D-myo-inositol 1-phosphate + H2O = myo-inositol + phosphate [RHEA:27670]
  1D-myo-inositol 4-phosphate + H2O = myo-inositol + phosphate [RHEA:30735]
  1D-myo-inositol 3-phosphate + H2O = myo-inositol + phosphate [RHEA:30739]
  1D-myo-inositol 2-phosphate + H2O = myo-inositol + phosphate [RHEA:44152]
  alpha-D-galactose 1-phosphate + H2O = D-galactose + phosphate [RHEA:29315]
  beta-D-fructose 1-phosphate + H2O = D-fructose + phosphate [RHEA:35603]
  scyllo-inositol 1-phosphate + H2O = scyllo-inositol + phosphate [RHEA:82131]
  D-glucose 6-phosphate + H2O = D-glucose + phosphate [RHEA:16689]
